EMBL GEMs Brevinema andersonii ATCC 43811: Transport
Organism: Brevinema andersonii ATCC 43811
50 reactions and 36 genes.
The model file names no subsystems; reactions are grouped by the subsystem or pathway that their identifiers have in BiGG, VMH, KEGG or MetaCyc, so a group may be only a fragment of its pathway.

- Phosphoenolpyruvate [cytosol] + N-Acetyl-D-glucosamine [extracellular space] => N-Acetyl-D-glucosamine 6-phosphate [cytosol] + Pyruvate [cytosol]. N-Acetyl-D-glucosamine transport via PEP:Pyr PTS, encoded by WP_092318470.1 and WP_092318472.1 and WP_092318478.1.
- Adenosine [extracellular space] + H+ [extracellular space] => Adenosine [cytosol] + H+ [cytosol]. Adenosine transport in via proton symport, encoded by WP_092318287.1.
- L-Asparagine [extracellular space] + H+ [extracellular space] <=> L-Asparagine [cytosol] + H+ [cytosol]. L asparagine reversible transport via proton symport, no gene assigned.
- ATP [cytosol] + Cadmium [cytosol] + H2O [cytosol] => ADP [cytosol] + H+ [cytosol] + Phosphate [cytosol] + Cadmium [extracellular space]. Cadmium transport out via ABC system (EC 3.6.3.46), encoded by WP_092318001.1.
- ATP [cytosol] + H2O [cytosol] + Cellulose (n=6 repeating units) [extracellular space] => ADP [cytosol] + H+ [cytosol] + Phosphate [cytosol] + Cellulose (n=6 repeating units) [cytosol]. Oligo-cellulose (6) transport via ABC system, no gene assigned.
- Coenzyme A [extracellular space] <=> Coenzyme A [cytosol]. COAt, no gene assigned.
- ATP [cytosol] + Cu2+ [cytosol] + H2O [cytosol] => ADP [cytosol] + H+ [cytosol] + Phosphate [cytosol] + Cu2+ [extracellular space]. Copper export via ATPase (EC 3.6.3.4), encoded by WP_092316981.1.
- Cys-Gly [extracellular space] + H+ [extracellular space] => Cys-Gly [cytosol] + H+ [cytosol]. Cys Gly transport in via symport, no gene assigned.
- Cytidine [extracellular space] + H+ [extracellular space] => Cytidine [cytosol] + H+ [cytosol]. Cytidine transport in via proton symport, encoded by WP_092318287.1.
- D-Alanine [extracellular space] + H+ [extracellular space] <=> D-Alanine [cytosol] + H+ [cytosol]. D-alanine transport via proton symport, encoded by WP_092319921.1.
- Dodecanoate (n-C12:0) [periplasm] + H+ [periplasm] => Dodecanoate (n-C12:0) [cytosol] + H+ [cytosol]. Dodecanoate transport via proton symport, no gene assigned.
- DTMP [extracellular space] + H+ [extracellular space] <=> DTMP [cytosol] + H+ [cytosol]. DTMP transport inout via proton symport, no gene assigned.
- ATP [cytosol] + H2O [cytosol] + Fe2+ [extracellular space] => ADP [cytosol] + Fe2+ [cytosol] + H+ [cytosol] + Phosphate [cytosol]. Iron (II) transport via ABC system, encoded by WP_092318828.1.
- H+ [extracellular space] + Folate [extracellular space] <=> H+ [cytosol] + Folate [cytosol]. Folate transport via proton simport, no gene assigned.
- Phosphoenolpyruvate [cytosol] + D-Fructose [extracellular space] => D-Fructose 1-phosphate [cytosol] + Pyruvate [cytosol]. D-fructose transport via PEP:Pyr PTS, encoded by WP_092317586.1 or WP_092319999.1 or (WP_092318808.1 and WP_092318964.1 and WP_092319999.1).
- Fumarate [cytosol] + H+ [extracellular space] => H+ [cytosol] + Fumarate [extracellular space]. FUMt3, no gene assigned.
- ATP [cytosol] + H2O [cytosol] + D-Galactose [extracellular space] => ADP [cytosol] + D-Galactose [cytosol] + H+ [cytosol] + Phosphate [cytosol]. D-galactose transport via ABC system (EC 3.6.3.17), encoded by WP_092317770.1.
- D-Gluconate [extracellular space] + H+ [extracellular space] <=> D-Gluconate [cytosol] + H+ [cytosol]. D-gluconate transport via proton symport, reversible, encoded by WP_092319044.1.
- Phosphoenolpyruvate [cytosol] + D-Glucose [extracellular space] => D-Glucose 6-phosphate [cytosol] + Pyruvate [cytosol]. D-glucose transport via PEP:Pyr PTS, encoded by WP_092318478.1 and WP_092318808.1 and WP_092318964.1.
- ATP [cytosol] + H2O [cytosol] + L-Glutamine [extracellular space] => ADP [cytosol] + L-Glutamine [cytosol] + H+ [cytosol] + Phosphate [cytosol]. L-glutamine transport via ABC system (EC 3.6.3.21), no gene assigned.
- ATP [cytosol] + H2O [cytosol] + L-Glutamate [extracellular space] => ADP [cytosol] + L-Glutamate [cytosol] + H+ [cytosol] + Phosphate [cytosol]. L-glutamate transport via ABC system (EC 3.6.3.21), encoded by WP_092319673.1 and WP_092319675.1.
- L-Glutamate [extracellular space] + Sodium [extracellular space] => L-Glutamate [cytosol] + Sodium [cytosol]. Na+/glutamate symport, encoded by WP_092319173.1.
- Glycine betaine [extracellular space] + H+ [extracellular space] <=> Glycine betaine [cytosol] + H+ [cytosol]. Glycine betaine transport via proton symport, reversible, encoded by WP_092316992.1.
- H+ [periplasm] + Hexadecanoate (n-C16:0) [periplasm] => H+ [cytosol] + Hexadecanoate (n-C16:0) [cytosol]. Hexadecanoate transport via proton symport, encoded by WP_092319287.1.
- ATP [cytosol] + H2O [cytosol] + L-Histidine [extracellular space] => ADP [cytosol] + H+ [cytosol] + L-Histidine [cytosol] + Phosphate [cytosol]. L-histidine transport via ABC system (EC 3.6.3.21), no gene assigned.
- Indole 3 acetaldehyde [cytosol] <=> Indole 3 acetaldehyde [extracellular space]. Indoleacetaldehyde transport  extracellular, no gene assigned.
- H+ [extracellular space] + Myo-Inositol [extracellular space] <=> H+ [cytosol] + Myo-Inositol [cytosol]. Inositol transport in via proton symport, no gene assigned.
- L-Leucine [periplasm] + Sodium [periplasm] <=> L-Leucine [cytosol] + Sodium [cytosol]. L-leucine transport in via sodium symport, no gene assigned.
- ATP [cytosol] + H2O [cytosol] + Maltotriose [extracellular space] => ADP [cytosol] + H+ [cytosol] + Maltotriose [cytosol] + Phosphate [cytosol]. Maltotriose transport via ABC system (EC 3.6.3), no gene assigned.
- ATP [cytosol] + H2O [cytosol] + L Methionine S oxide [extracellular space] => ADP [cytosol] + H+ [cytosol] + Phosphate [cytosol] + L Methionine S oxide [cytosol]. L methionine S oxide transport via ABC system, no gene assigned.
- Magnesium [extracellular space] => Magnesium [cytosol]. Magnesium transport in/out via permease (no H+), encoded by WP_092317631.1.
- Phosphoenolpyruvate [cytosol] + D-Mannitol [extracellular space] => D-Mannitol 1-phosphate [cytosol] + Pyruvate [cytosol]. Mannitol transport via PEP:Pyr PTS, no gene assigned.
- ATP [cytosol] + H2O [cytosol] + Methanesulfonate [extracellular space] => ADP [cytosol] + H+ [cytosol] + Methanesulfonate [cytosol] + Phosphate [cytosol]. Methanesulfonate transport via ABC system, encoded by WP_092316817.1 and WP_092316820.1 and WP_092316823.1.
- Sodium [cytosol] + 2 H+ [extracellular space] => 2 H+ [cytosol] + Sodium [extracellular space]. Sodium proton antiporter (H:NA is 2), encoded by WP_092319917.1.
- ATP [cytosol] + H2O [cytosol] + Nickel [extracellular space] => ADP [cytosol] + H+ [cytosol] + Nickel [cytosol] + Phosphate [cytosol]. Nickel transport via ABC system (EC 3.6.3.24), no gene assigned.
- H+ [periplasm] + Undecaprenyl diphosphate galactose-rhamnose-mannose-abequose-acetyl [cytosol] => H+ [cytosol] + Undecaprenyl diphosphate galactose-rhamnose-mannose-abequose-acetyl [periplasm]. O-antigen unit (O5) translocase, no gene assigned.
- Undecaprenyl diphosphate galactose-rhamnose-mannose-abequose-acetyl [periplasm] => Undecaprenyl diphosphate galactose-rhamnose-mannose-abequose-acetyl [extracellular space]. O-antigen unit (O5) translocase, no gene assigned.
- H+ [periplasm] + Octadecanoate (n-C18:0) [periplasm] => H+ [cytosol] + Octadecanoate (n-C18:0) [cytosol]. Octadecanoate transport via proton symport, no gene assigned.
- H+ [periplasm] + Octadecenoate (n-C18:1) [periplasm] => H+ [cytosol] + Octadecenoate (n-C18:1) [cytosol]. Octadecenoate transport via proton symport, no gene assigned.
- H+ [extracellular space] + L-Phenylalanine [extracellular space] <=> H+ [cytosol] + L-Phenylalanine [cytosol]. L phenylalanine reversible transport via proton symport, no gene assigned.
- ATP [cytosol] + H2O [cytosol] + Phosphate [extracellular space] => ADP [cytosol] + H+ [cytosol] + 2 Phosphate [cytosol]. Phosphate transport via ABC system (EC 3.6.3.27), encoded by WP_092319849.1.
- ATP [cytosol] + H2O [cytosol] + Putrescine [extracellular space] => ADP [cytosol] + H+ [cytosol] + Phosphate [cytosol] + Putrescine [cytosol]. Putrescine transport via ABC system (EC 3.6.3.31), encoded by WP_092318431.1 and WP_092318433.1 and WP_092318435.1 and WP_092318437.1.
- 3 H+ [cytosol] + Nicotinamide adenine dinucleotide [cytosol] + Ferredoxin (reduced form 4:2) [cytosol] => Nicotinamide adenine dinucleotide - reduced [cytosol] + 2 H+ [extracellular space] + Ferredoxin (oxidized form 4:2) [cytosol]. Ferredoxin:NAD oxidoreductase ( 2 protons traslocation), encoded by WP_092318571.1 and WP_092319683.1 and WP_092319687.1 and WP_092319689.1 and WP_092319691.1 and WP_092319705.1.
- ATP [cytosol] + H2O [cytosol] + Spermidine [extracellular space] => ADP [cytosol] + H+ [cytosol] + Phosphate [cytosol] + Spermidine [cytosol]. Spermidine transport via ABC system (EC 3.6.3.31), encoded by WP_092318431.1 and WP_092318433.1 and WP_092318435.1 and WP_092318437.1.
- Sulfur [extracellular space] <=> Sulfur [cytosol]. Sulfur diffusion, spontaneous (no gene).
- H+ [extracellular space] + Thymidine [extracellular space] => H+ [cytosol] + Thymidine [cytosol]. Thymidine transport in via proton symport, encoded by WP_092318287.1.
- H+ [periplasm] + Tetradecanoate (n-C14:0) [periplasm] => H+ [cytosol] + Tetradecanoate (n-C14:0) [cytosol]. Tetradecanoate transport via proton symport, no gene assigned.
- H+ [extracellular space] + L-Tyrosine [extracellular space] <=> H+ [cytosol] + L-Tyrosine [cytosol]. L tyrosine reversible transport via proton symport, no gene assigned.
- H+ [extracellular space] + L-Valine [extracellular space] <=> H+ [cytosol] + L-Valine [cytosol]. L valine reversible transport via proton symport, no gene assigned.
- H+ [extracellular space] + Xanthine [extracellular space] => H+ [cytosol] + Xanthine [cytosol]. Xanthine transport in via proton symport, encoded by WP_092319576.1.